# Fatty acid biosynthesis - Dendronephthya gigantea (soft corals)
KEGG pathway dgt00061
Organism: Dendronephthya gigantea (soft corals) (Eukaryotes > Animals > other Eumetazoa > Cnidarians)
The steps and any description are KEGG's general ones. This genome's genes are matched to them by orthology.
Class: Metabolism > Lipid metabolism

Fatty acid biosynthesis, initiation (module M00082, partly present)
1) Acetyl-CoA <=> Malonyl-CoA. ATP + Acetyl-CoA + HCO3- <=> ADP + Orthophosphate + Malonyl-CoA (R00742, EC 6.4.1.2). Catalysed by acetyl-CoA carboxylase / biotin carboxylase 1: 114530851.
2) Malonyl-CoA => Malonyl-[acyl-carrier protein]. Malonyl-CoA + Acyl-carrier protein <=> CoA + Malonyl-[acyl-carrier protein] (R01626, EC 2.3.1.39). Catalysed by [acyl-carrier-protein] S-malonyltransferase: 114517387.
3) From the substrate of step 1: Acetyl-CoA => Acetyl-[acyl-carrier protein]. Reaction R01624. No gene is listed for this step.
4) Acetyl-[acyl-carrier protein] + Malonyl-[acyl-carrier protein] => Acetoacetyl-[acp]. Acetyl-[acyl-carrier protein] + Malonyl-[acyl-carrier protein] <=> Acetoacetyl-[acp] + CO2 + Acyl-carrier protein (R04355, EC 2.3.1.179). Catalysed by 3-oxoacyl-[acyl-carrier-protein] synthase II: 114536511.

Further reactions
  But-2-enoyl-[acyl-carrier protein] <=> Butyryl-[acp]. Butyryl-[acp] + NADP+ <=> But-2-enoyl-[acyl-carrier protein] + NADPH + H+ (R04430, EC 1.3.1.-). Catalysed by mitochondrial enoyl-[acyl-carrier protein] reductase / trans-2-enoyl-CoA reductase: 114528846.
  Butyryl-[acp] + Malonyl-[acyl-carrier protein] => 3-Oxohexanoyl-[acp]. Butyryl-[acp] + Malonyl-[acyl-carrier protein] <=> 3-Oxohexanoyl-[acp] + CO2 + Acyl-carrier protein (R04952, EC 2.3.1.179). Catalysed by 3-oxoacyl-[acyl-carrier-protein] synthase II: 114536511.
  trans-Hex-2-enoyl-[acp] <=> Hexanoyl-[acp]. Hexanoyl-[acp] + NADP+ <=> trans-Hex-2-enoyl-[acp] + NADPH + H+ (R04956, EC 1.3.1.-). Catalysed by mitochondrial enoyl-[acyl-carrier protein] reductase / trans-2-enoyl-CoA reductase: 114528846.
  Hexanoyl-[acp] + Malonyl-[acyl-carrier protein] => 3-Oxooctanoyl-[acp]. Hexanoyl-[acp] + Malonyl-[acyl-carrier protein] <=> 3-Oxooctanoyl-[acp] + CO2 + Acyl-carrier protein (R04957, EC 2.3.1.179). Catalysed by 3-oxoacyl-[acyl-carrier-protein] synthase II: 114536511.
  trans-Oct-2-enoyl-[acp] <=> Octanoyl-[acp]. Octanoyl-[acp] + NADP+ <=> trans-Oct-2-enoyl-[acp] + NADPH + H+ (R04959, EC 1.3.1.-). Catalysed by mitochondrial enoyl-[acyl-carrier protein] reductase / trans-2-enoyl-CoA reductase: 114528846.
  Octanoyl-[acp] + Malonyl-[acyl-carrier protein] => 3-Oxodecanoyl-[acp]. Octanoyl-[acp] + Malonyl-[acyl-carrier protein] <=> 3-Oxodecanoyl-[acp] + CO2 + Acyl-carrier protein (R04960, EC 2.3.1.179). Catalysed by 3-oxoacyl-[acyl-carrier-protein] synthase II: 114536511.
  trans-Dec-2-enoyl-[acp] <=> Decanoyl-[acp]. Decanoyl-[acp] + NADP+ <=> trans-Dec-2-enoyl-[acp] + NADPH + H+ (R04962, EC 1.3.1.-). Catalysed by mitochondrial enoyl-[acyl-carrier protein] reductase / trans-2-enoyl-CoA reductase: 114528846.
  Decanoyl-[acp] + Malonyl-[acyl-carrier protein] => 3-Oxododecanoyl-[acp]. Decanoyl-[acp] + Malonyl-[acyl-carrier protein] <=> 3-Oxododecanoyl-[acp] + CO2 + Acyl-carrier protein (R04963, EC 2.3.1.179). Catalysed by 3-oxoacyl-[acyl-carrier-protein] synthase II: 114536511.
  trans-Dodec-2-enoyl-[acp] <=> Dodecanoyl-[acyl-carrier protein]. Dodecanoyl-[acyl-carrier protein] + NADP+ <=> trans-Dodec-2-enoyl-[acp] + NADPH + H+ (R04725, EC 1.3.1.-). Catalysed by mitochondrial enoyl-[acyl-carrier protein] reductase / trans-2-enoyl-CoA reductase: 114528846.
  Dodecanoyl-[acyl-carrier protein] + Malonyl-[acyl-carrier protein] => 3-Oxotetradecanoyl-[acp]. Dodecanoyl-[acyl-carrier protein] + Malonyl-[acyl-carrier protein] <=> 3-Oxotetradecanoyl-[acp] + CO2 + Acyl-carrier protein (R04726, EC 2.3.1.179). Catalysed by 3-oxoacyl-[acyl-carrier-protein] synthase II: 114536511.
  trans-Tetradec-2-enoyl-[acp] <=> Tetradecanoyl-[acp]. Tetradecanoyl-[acp] + NADP+ <=> trans-Tetradec-2-enoyl-[acp] + NADPH + H+ (R04967, EC 1.3.1.-). Catalysed by mitochondrial enoyl-[acyl-carrier protein] reductase / trans-2-enoyl-CoA reductase: 114528846.
  Tetradecanoyl-[acp] + Malonyl-[acyl-carrier protein] => 3-Oxohexadecanoyl-[acp]. Tetradecanoyl-[acp] + Malonyl-[acyl-carrier protein] <=> 3-Oxohexadecanoyl-[acp] + CO2 + Acyl-carrier protein (R04968, EC 2.3.1.179). Catalysed by 3-oxoacyl-[acyl-carrier-protein] synthase II: 114536511.
  trans-Hexadec-2-enoyl-[acp] <=> Hexadecanoyl-[acp]. Hexadecanoyl-[acp] + NADP+ <=> trans-Hexadec-2-enoyl-[acp] + NADPH + H+ (R04970, EC 1.3.1.-). Catalysed by mitochondrial enoyl-[acyl-carrier protein] reductase / trans-2-enoyl-CoA reductase: 114528846.
  Hexadecanoic acid => Palmitoyl-CoA. ATP + Hexadecanoic acid + CoA <=> AMP + Palmitoyl-CoA + Diphosphate (R01280, EC 6.2.1.3). Catalysed by long-chain-fatty-acid---CoA ligase: 114519471, 114524759, 114528395, 114535260, 114535261, 114536202, 114541784; long-chain-fatty-acid---CoA ligase: 114533871.
  Acyl-[acyl-carrier protein] + Malonyl-[acyl-carrier protein] => 3-Oxoacyl-[acyl-carrier protein]. Acyl-[acyl-carrier protein] + Malonyl-[acyl-carrier protein] <=> 3-Oxoacyl-[acyl-carrier protein] + CO2 + Acyl-carrier protein (R02768, EC 2.3.1.179). Catalysed by 3-oxoacyl-[acyl-carrier-protein] synthase II: 114536511.
  trans-2,3-Dehydroacyl-[acyl-carrier protein] <=> Acyl-[acyl-carrier protein]. Acyl-[acyl-carrier protein] + NADP+ <=> trans-2,3-Dehydroacyl-[acyl-carrier protein] + NADPH + H+ (R01404, EC 1.3.1.-). Catalysed by mitochondrial enoyl-[acyl-carrier protein] reductase / trans-2-enoyl-CoA reductase: 114528846.
  Hexadecanoyl-[acp] + Malonyl-[acyl-carrier protein] => 3-Oxostearoyl-[acp]. Hexadecanoyl-[acp] + Malonyl-[acyl-carrier protein] <=> 3-Oxostearoyl-[acp] + Acyl-carrier protein + CO2 (R07762, EC 2.3.1.179). Catalysed by 3-oxoacyl-[acyl-carrier-protein] synthase II: 114536511.
  Long-chain fatty acid => Long-chain acyl-CoA. ATP + Long-chain fatty acid + CoA <=> AMP + Diphosphate + Long-chain acyl-CoA (R00390, EC 6.2.1.3). Catalysed by long-chain-fatty-acid---CoA ligase: 114519471, 114524759, 114528395, 114535260, 114535261, 114536202, 114541784; long-chain-fatty-acid---CoA ligase: 114533871.

Other genes on the map
  114519368: acyl carrier protein 2, mitochondrial-like [K03955]
  114543107: estradiol 17-beta-dehydrogenase 8-like [K13370; EC 1.1.1.62, 1.1.1.239]

Modules complete in this genome
  beta-Oxidation, acyl-CoA synthesis (M00086)
